One subsystem of EMBL GEMs Roseivirga echinicomitans KMM 6058, a genome-scale metabolic model of Roseivirga echinicomitans KMM 6058: 4 reactions and 3 genes.
The model file names no subsystems; reactions are grouped by the subsystem or pathway that their identifiers have in BiGG, VMH, KEGG or MetaCyc, so a group may be only a fragment of its pathway.

1. 3-hydroxyacyl-CoA dehydratase (3-hydroxyisobutyryl-CoA) (mitochondria), EC 4.2.1.17
   H2O + 2-Methylprop-2-enoyl-CoA -> (S)-3-Hydroxyisobutyryl-CoA  (cytosol)

2. 2 Methylprop 2 enoyl CoA  2 Methylbut 2 enoyl CoA, EC 4.2.1.17
   H2O + Trans-2-Methylbut-2-enoyl-CoA <-> (S)-3-Hydroxy-2-methylbutyryl-CoA  (cytosol)
   Genes: WP_068414432.1

3. 3 hydroxyacyl CoA dehydrogenase  2 Methylacetoacetyl CoA, EC 1.1.1.35
   NAD+ + (S)-3-Hydroxy-2-methylbutyryl-CoA <-> H+ + NADH + 2-Methyl-3-acetoacetyl-CoA  (cytosol)
   Genes: WP_068410937.1

4. 2-Methylacetyl-CoA thiolase, EC 2.3.1.9
   CoA + 2-Methyl-3-acetoacetyl-CoA -> Acetyl-CoA + Propanoyl-CoA  (cytosol)
   Genes: WP_068410942.1

Genes: WP_068414432.1, WP_068410937.1, WP_068410942.1

Subsystem: Valine, leucine and isoleucine degradation